# Methane metabolism - Fusarium vanettenii
KEGG pathway nhe00680
Organism: Fusarium vanettenii (Eukaryotes > Fungi > Ascomycetes > Sordariomycetes)
Derived from the reference map by orthology, which does not show that the pathway is active here.
Class: Metabolism > Energy metabolism

Methane is metabolized principally by methanotrophs and methanogens in the global carbon cycle. Methanotrophs consume methane as the only source of carbon, while methanogens produce methane as a metabolic byproduct. Methylotrophs, which are microorganisms that can obtain energy for growth by oxidizing one-carbon compounds, such as methanol and methane, are situated between methanotrophs and methanogens. Methanogens can obtain energy for growth by converting a limited number of substrates to methane under anaerobic conditions. Three types of methanogenic pathways are known: CO2 to methane, methanol to methane, and acetate to methane. Methanogens use 2-mercaptoethanesulfonate (CoM; coenzyme M) as the terminal methyl carrier in methanogenesis and have four enzymes for CoM biosynthesis. Coenzyme B-Coenzyme M heterodisulfide reductase (Hdr), requiring for the final reaction steps of methanogenic pathway, is divided into two types: cytoplasmic HdrABC in most methanogens and membrane-bound HdrED in Methanosarcina species. In methanotrophs and methyltrophs methane is oxidized to form formaldehyde, which is at the diverging point for further oxidation to CO2 for energy source and assimilation for biosynthesis. There are three pathways that convert formaldehyde to C2 or C3 compounds: serine pathway, ribulose monophosphate pathway, and xylulose monophosphate pathway. The first two pathways are found in prokaryotes and the third is found in yeast. As a special case of methylotrophs, various amines can be used as carbon sources in trimethylamine metabolism.

Formaldehyde assimilation, xylulose monophosphate pathway (module M00344, complete in this genome):
(1) Formaldehyde => Glycerone. D-Xylulose 5-phosphate + Formaldehyde <=> D-Glyceraldehyde 3-phosphate + Glycerone (R01440, EC 2.2.1.3). Catalysed by dihydroxyacetone synthase: NECHADRAFT_49818, NECHADRAFT_81279, NECHADRAFT_85417, NECHADRAFT_94736.
(2) Glycerone => Glycerone phosphate. ATP + Glycerone <=> ADP + Glycerone phosphate (R01011, EC 2.7.1.29). Catalysed by triose/dihydroxyacetone kinase / FAD-AMP lyase (cyclizing): NECHADRAFT_63627, NECHADRAFT_81277, NECHADRAFT_94691.
(3) Glycerone phosphate <=> D-Fructose 1,6-bisphosphate. D-Fructose 1,6-bisphosphate <=> Glycerone phosphate + D-Glyceraldehyde 3-phosphate (R01068, EC 4.1.2.13). Catalysed by fructose-bisphosphate aldolase, class II: NECHADRAFT_37148, NECHADRAFT_50074, NECHADRAFT_50779, fba1 (NECHADRAFT_69951), NECHADRAFT_87406.
(4) D-Fructose 1,6-bisphosphate => D-Fructose 6-phosphate. D-Fructose 1,6-bisphosphate + H2O <=> D-Fructose 6-phosphate + Orthophosphate (R00762, EC 3.1.3.11). Catalysed by fructose-1,6-bisphosphatase I: NECHADRAFT_58572.

Serine biosynthesis, glycerate-3P => serine (module M00020, complete in this genome):
(1) 3-Phospho-D-glycerate => 3-Phosphonooxypyruvate. 3-Phospho-D-glycerate + NAD+ <=> 3-Phosphonooxypyruvate + NADH + H+ (R01513, EC 1.1.1.95). Catalysed by D-3-phosphoglycerate dehydrogenase / 2-oxoglutarate reductase: NECHADRAFT_105233, NECHADRAFT_99347.
(2) 3-Phosphonooxypyruvate => O-Phospho-L-serine. O-Phospho-L-serine + 2-Oxoglutarate <=> 3-Phosphonooxypyruvate + L-Glutamate (R04173, EC 2.6.1.52). Catalysed by phosphoserine aminotransferase: NECHADRAFT_101712.
(3) O-Phospho-L-serine => L-Serine. O-Phospho-L-serine + H2O <=> L-Serine + Orthophosphate (R00582, EC 3.1.3.3). Catalysed by phosphoserine phosphatase: NECHADRAFT_99699.

Further reactions:
- Glycine => L-Serine. 5,10-Methylenetetrahydrofolate + Glycine + H2O <=> Tetrahydrofolate + L-Serine (R00945, EC 2.1.2.1). Catalysed by glycine hydroxymethyltransferase: NECHADRAFT_103669, NECHADRAFT_38396, NECHADRAFT_41898.
- L-Serine => Hydroxypyruvate. L-Serine + Glyoxylate <=> Hydroxypyruvate + Glycine (R00588, EC 2.6.1.45). Catalysed by alanine-glyoxylate transaminase / serine-glyoxylate transaminase / serine-pyruvate transaminase: NECHADRAFT_68993.
- 2-Phospho-D-glycerate <=> Phosphoenolpyruvate. 2-Phospho-D-glycerate <=> Phosphoenolpyruvate + H2O (R00658, EC 4.2.1.11). Catalysed by enolase 1/2/3: NECHADRAFT_31416, NECHADRAFT_90528.
- Acetate <=> Acetyl phosphate. ATP + Acetate <=> ADP + Acetyl phosphate (R00315, EC 2.7.2.1). Catalysed by acetate kinase: NECHADRAFT_98664.
- Acetate <=> Acetyl-CoA. ATP + Acetate + CoA <=> AMP + Diphosphate + Acetyl-CoA (R00235, EC 6.2.1.1). Catalysed by acetyl-CoA synthetase: NECHADRAFT_74011, NECHADRAFT_90219.
- D-Fructose 6-phosphate => D-Fructose 1,6-bisphosphate. ATP + D-Fructose 6-phosphate <=> ADP + D-Fructose 1,6-bisphosphate (R00756, EC 2.7.1.11). Catalysed by 6-phosphofructokinase 1: pfk1 (NECHADRAFT_58461).
- L-Serine => 5,10-Methylenetetrahydromethanopterin. L-Serine + 5,6,7,8-Tetrahydromethanopterin <=> 5,10-Methylenetetrahydromethanopterin + Glycine + H2O (R09099, EC 2.1.2.1). Catalysed by glycine hydroxymethyltransferase: NECHADRAFT_103669, NECHADRAFT_38396, NECHADRAFT_41898.
- 2-Phospho-D-glycerate <=> 3-Phospho-D-glycerate (R01518, EC 5.4.2.11, 5.4.2.12). Catalysed by 2,3-bisphosphoglycerate-independent phosphoglycerate mutase: NECHADRAFT_104057; 2,3-bisphosphoglycerate-dependent phosphoglycerate mutase: NECHADRAFT_65054.
- Formate => CO2. Formate + NAD+ <=> H+ + CO2 + NADH (R00519, EC 1.17.1.9). Catalysed by formate dehydrogenase: NECHADRAFT_63677.
- Formaldehyde <=> S-(Hydroxymethyl)glutathione. Glutathione + Formaldehyde <=> S-(Hydroxymethyl)glutathione (R06982, EC 4.4.1.22). Catalysed by S-(hydroxymethyl)glutathione synthase: NECHADRAFT_69107.
- S-(Hydroxymethyl)glutathione => S-Formylglutathione. S-(Hydroxymethyl)glutathione + NAD+ <=> S-Formylglutathione + NADH + H+ (R06983, EC 1.1.1.284). Catalysed by S-(hydroxymethyl)glutathione dehydrogenase / alcohol dehydrogenase: NECHADRAFT_100552.
- S-Formylglutathione => Formate. S-Formylglutathione + H2O <=> Formate + Glutathione (R00527, EC 3.1.2.12). Catalysed by S-formylglutathione hydrolase: NECHADRAFT_102591.
- Methanol => Formaldehyde. Methanol + Oxygen <=> Formaldehyde + Hydrogen peroxide (R00608, EC 1.1.3.13). Catalysed by alcohol oxidase: NECHADRAFT_101489, NECHADRAFT_92276, NECHADRAFT_94976, NECHADRAFT_96512, NECHADRAFT_98136.

Compounds on the reference map, across all species:
CO2; Pyruvate; Acetyl-CoA; Acetate; Oxaloacetate; Glycine; Glyoxylate; Formate; L-Serine; Formaldehyde; Phosphoenolpyruvate; L-Tyrosine; D-Fructose 6-phosphate; Tetrahydrofolate; Glycerone phosphate; D-Glyceraldehyde 3-phosphate; Methanol; 5,10-Methylenetetrahydrofolate; (S)-Malate; Hydroxypyruvate; Glycerone; 3-Phospho-D-glycerate; D-Ribulose 5-phosphate; Methylamine; Acetyl phosphate; D-Xylulose 5-phosphate; CO; D-Glycerate; 2-Oxoadipate; D-Fructose 1,6-bisphosphate; Tyramine; Dimethylamine; Trimethylamine; Sulfoacetaldehyde; 2-Phospho-D-glycerate; Methanofuran; Coenzyme F420; Formylmethanofuran; O-Phospho-L-serine; S-Formylglutathione; N-Methyl-L-glutamate; Reduced coenzyme F420; Trimethylamine N-oxide; 5,6,7,8-Tetrahydromethanopterin; 5-Formyl-5,6,7,8-tetrahydromethanopterin; Methane; 3-Phosphonooxypyruvate; Coenzyme M; 2-(Methylthio)ethanesulfonate; 5,10-Methenyltetrahydromethanopterin; L-Malyl-CoA; 5,10-Methylenetetrahydromethanopterin; 5-Methyl-5,6,7,8-tetrahydromethanopterin; Coenzyme B; 5-Amino-6-(1-D-ribitylamino)uracil; Coenzyme M 7-mercaptoheptanoylthreonine-phosphate heterodisulfide; 3-Sulfopyruvate; D-arabino-Hex-3-ulose 6-phosphate; (2R)-O-Phospho-3-sulfolactate; (2R)-3-Sulfolactate; S-(Hydroxymethyl)glutathione; (R)-(Homo)2-citrate; 2-Oxopimelate; 2-Oxosuberate; 7-Oxoheptanoic acid; 7-Mercaptoheptanoic acid; 7-Mercaptoheptanoylthreonine; (-)-threo-Iso(homo)2-citrate; (R)-(Homo)3-citrate; (-)-threo-Iso(homo)3-citrate; 5-Methyl-H4SPT; Tetrahydrosarcinapterin; Coenzyme F420-3; Coenzyme F420-1; Coenzyme F420-0; 7,8-Didemethyl-8-hydroxy-5-deazariboflavin; (2S)-Lactyl-2-diphospho-5'-guanosine; (2S)-2-Phospholactate; cis-(Homo)2-aconitate; cis-(Homo)3-aconitate; gamma-Glutamyltyramine; (5-Formylfuran-3-yl)methyl phosphate; [5-(Aminomethyl)furan-3-yl]methyl phosphate; [5-(Aminomethyl)furan-3-yl]methyl diphosphate; (4-{4-[2-(gamma-L-Glutamylamino)ethyl]phenoxymethyl}furan-2-yl)methanamine; 5-Amino-5-(4-hydroxybenzyl)-6-(D-ribitylimino)-5,6-dihydrouracil; Dehydro coenzyme F420-0; Enolpyruvoyl-2-diphospho-5'-guanosine

Modules complete in this genome:
- Serine biosynthesis, glycerate-3P => serine (M00020)
- Formaldehyde assimilation, xylulose monophosphate pathway (M00344)

Related pathways:
- Glycolysis / Gluconeogenesis; Pentose phosphate pathway; Glycine, serine and threonine metabolism; Lysine biosynthesis; Glyoxylate and dicarboxylate metabolism; Riboflavin metabolism; Folate biosynthesis; Nitrogen metabolism; Sulfur metabolism
